PI3K-Akt signaling
Organism: Rattus norvegicus. WikiPathways WP4172.
This pathway was inferred from Homo sapiens pathway WP4172.gpml (WP4172_r137597) with a 94.0% conversion rate.
Classified as: mTOR signaling pathway; signaling pathway; cell cycle pathway; cell adhesion signaling pathway; phosphatidylinositol 3-kinase signaling pathway; cancer pathway; cancer

The PI3K-Akt signaling pathway can be activated by many types of cellular stimuli or toxic insults and regulates many fundamental cellular functions. Activated PI3K  phosphorylates AKT, thereby activating it. Once active, Akt controls a number of downstream cellular processes, including apoptosis, protein synthesis, metabolism, and cell cycle, by phosphorylating a range of substrates. Phosphorylation sites were added based on information from PhosphoSitePlus (R), www.phosphosite.org.

Proteins on this pathway have targeted assays available via the CPTAC Assay Portal

How the pathway is wired (the order is not curated; it follows the arrows of the diagram):
1. Hypoxia leads to Ddit4
2. Ddit4 leads to Tsc2 {P at Ser939, P at Thr1462}:Tsc1 complex
3. Tsc2 {P at Ser939, P at Thr1462}:Tsc1 complex inhibits Rheb
4. Rheb leads to Mlst8:Mtor:Rptor complex
5. Mlst8:Mtor:Rptor complex inhibits Eif4ebp1 {P at Thr46, P at Thr70, P at Ser65, P at Thr37}
6. Mlst8:Mtor:Rptor complex leads to (Rps6kb1 {P at Thr412}, Rps6kb2)
7. Eif4ebp1 {P at Thr46, P at Thr70, P at Ser65, P at Thr37} inhibits (Eif4e, EIF4E2, AC135142.1 (Eif4e1b))
8. (Rps6kb1 {P at Thr412}, Rps6kb2) leads to RPS6 {P at Ser236, P at Ser235}
9. (Rps6kb1 {P at Thr412}, Rps6kb2) leads to EIF4B {P at Ser406}
10. RPS6 {P at Ser236, P at Ser235} leads to Protein synthesis
11. EIF4B {P at Ser406} leads to Protein synthesis
12. ECM (Col4a2, Chad, Tnr, Col4a5, Lamb3, Comp, Col1a2, Fn1, Thbs2, Col6a3, Reln, Lamc3, Lamc2, Lamb1, Col4a6, Tnc, Col6a6, Lama4, Col4a1, Lama3, Lamc1, Lamb2, Thbs4, Col2a1, Thbs3, Lama5, Ibsp, Col6a2, Vwf, AABR07044388.2 (Tnxb), Tnn, Spp1, Lama2, Col6a1, Lama1, Vtn, Thbs1, Col1a1, Col4a3, Col6a5, Col4a4, LAMB4, Col9a1, Col9a2, COL9A3) binds Itga5:Itgb7:Itgb4:Itga7:Itgb6:Itga2b:Itga9:Itga2:Itga1:Itga3:Itga8:Itga10:Itgav:Itga6:Itgb1:Itgb5:Itgb3:Itgb8:Itga4:Itga11 complex
13. AMP leads to Prkaa1:Prkaa2 complex
14. Prkaa1:Prkaa2 complex leads to Tsc2 {P at Ser939, P at Thr1462}:Tsc1 complex
15. EIF4E2 leads to Protein synthesis
16. Stk11 leads to Prkaa1:Prkaa2 complex
17. Ptk2 leads to (Pik3ca, Pik3r1, Pik3r2, Pik3cb, Pik3cd, Pik3r3)
18. Growth factor (Efna1, Fgf1, Fgf11, Fgf10, Efna2, Egf, Fgf12, Csf1, Angpt4, Angpt2, Angpt1, Vegfa, Efna3, Efna4, Efna5, Fgf14, Fgf5, Fgf19, Fgf17, Fgf18, Fgf2, Fgf3, Fgf4, Fgf6, Fgf7, Fgf8, Fgf9, Vegfd, Hgf, Igf1, Igf2, Ins2, Kitlg, Kik1b4, FLT3LG, Vegfc, Vegfb, Pdgfb, Pgf, Pdgfa, Ngf, Pdgfc, Fgf21, Fgf23, Fgf22, Pdgfd, Fgf20, FGF13, Ntf3, Ntf4, Bdnf, Tgfa) binds RTK (Fgfr2, Kdr, Insr, Fgfr3, Igf1r, Kit, FGFR1, Epha2, Egfr, Csf1r, Fgfr4, Flt1, Flt4, Ngfr, Met, Pdgfra, Pdgfrb, Tek, Flt3, Ntrk1, Ntrk2)
19. RTK (Fgfr2, Kdr, Insr, Fgfr3, Igf1r, Kit, FGFR1, Epha2, Egfr, Csf1r, Fgfr4, Flt1, Flt4, Ngfr, Met, Pdgfra, Pdgfrb, Tek, Flt3, Ntrk1, Ntrk2) leads to Grb2
20. RTK (Fgfr2, Kdr, Insr, Fgfr3, Igf1r, Kit, FGFR1, Epha2, Egfr, Csf1r, Fgfr4, Flt1, Flt4, Ngfr, Met, Pdgfra, Pdgfrb, Tek, Flt3, Ntrk1, Ntrk2) leads to Irs1
21. Grb2 leads to (Sos1, Sos2)
22. (Sos1, Sos2) leads to (Nras, KRAS, AABR07039356.1 (Hrasl1))
23. (Nras, KRAS, AABR07039356.1 (Hrasl1)) leads to Raf1
24. (Nras, KRAS, AABR07039356.1 (Hrasl1)) leads to (Pik3ca, Pik3r1, Pik3r2, Pik3cb, Pik3cd, Pik3r3)
25. Raf1 leads to (Map2k2, Map2k1)
26. (Map2k2, Map2k1) leads to (Mapk1, MAPK3)
27. (Mapk1, MAPK3) leads to ([Angiogenesis], [Cell proliferation], [DNA repair])
28. Irs1 leads to (Pik3ca, Pik3r1, Pik3r2, Pik3cb, Pik3cd, Pik3r3)
29. (Ppp2cb, PPP2CA (Ppp2cal1), Ppp2r2a, Ppp2r5d, Ppp2r5b, Ppp2r2b, Ppp2r1b, PPP2R3B, Ppp2r3a, Ppp2r5c, Ppp2r5e, Ppp2r2c, Ppp2r1a, Ppp2r2d, Ppp2r5a, Ppp2r3c) inhibits Prkaa1:Prkaa2 complex
30. (Ppp2cb, PPP2CA (Ppp2cal1), Ppp2r2a, Ppp2r5d, Ppp2r5b, Ppp2r2b, Ppp2r1b, PPP2R3B, Ppp2r3a, Ppp2r5c, Ppp2r5e, Ppp2r2c, Ppp2r1a, Ppp2r2d, Ppp2r5a, Ppp2r3c) inhibits (Akt1 {P at Thr308, P at Thr450, P at Ser473}, Akt3 {P at Thr305}, Akt2 {P at Thr309})
31. (Akt1 {P at Thr308, P at Thr450, P at Ser473}, Akt3 {P at Thr305}, Akt2 {P at Thr309}) inhibits Tsc2 {P at Ser939, P at Thr1462}:Tsc1 complex
32. (Akt1 {P at Thr308, P at Thr450, P at Ser473}, Akt3 {P at Thr305}, Akt2 {P at Thr309}) leads to Nos3
33. (Akt1 {P at Thr308, P at Thr450, P at Ser473}, Akt3 {P at Thr305}, Akt2 {P at Thr309}) -- Brca1 {P at Thr509, P at Ser694}
34. (Akt1 {P at Thr308, P at Thr450, P at Ser473}, Akt3 {P at Thr305}, Akt2 {P at Thr309}) inhibits Gsk3b {P at Ser9}
35. (Akt1 {P at Thr308, P at Thr450, P at Ser473}, Akt3 {P at Thr305}, Akt2 {P at Thr309}) inhibits (Cdkn1b {P at Thr157}, Cdkn1a {P at Ser146, P at Thr145})
36. (Akt1 {P at Thr308, P at Thr450, P at Ser473}, Akt3 {P at Thr305}, Akt2 {P at Thr309}) inhibits Foxo3 {P at Ser253, P at Thr32}
37. (Akt1 {P at Thr308, P at Thr450, P at Ser473}, Akt3 {P at Thr305}, Akt2 {P at Thr309}) inhibits Bad {P at Ser99}
38. (Akt1 {P at Thr308, P at Thr450, P at Ser473}, Akt3 {P at Thr305}, Akt2 {P at Thr309}) inhibits Casp9 {P at Ser196}
39. (Akt1 {P at Thr308, P at Thr450, P at Ser473}, Akt3 {P at Thr305}, Akt2 {P at Thr309}) leads to (Atf2, CREB3, Creb1 {P at Ser119}, Atf4, Creb3l2, Creb3l3, Atf6b, Creb3l1, Creb3l4, Creb5)
40. (Akt1 {P at Thr308, P at Thr450, P at Ser473}, Akt3 {P at Thr305}, Akt2 {P at Thr309}) leads to Ikbkg
41. (Akt1 {P at Thr308, P at Thr450, P at Ser473}, Akt3 {P at Thr305}, Akt2 {P at Thr309}) leads to Mdm2 {P at Ser188, P at Ser186, P at Ser166}
42. Nos3 leads to Nitric oxide
43. Nitric oxide leads to ([Angiogenesis], [Cell proliferation], [DNA repair]) (dashed line)
44. Brca1 {P at Thr509, P at Ser694} leads to ([Angiogenesis], [Cell proliferation], [DNA repair]) (dashed line)
45. Gsk3b {P at Ser9} inhibits (Gys2, Gys1 {P at Ser653, P at Ser645})
46. Gsk3b {P at Ser9} inhibits Myc {P at Ser77, P at Thr73}
47. Gsk3b {P at Ser9} inhibits Ccnd1
48. (Gys2, Gys1 {P at Ser653, P at Ser645}) leads to Metabolism
49. Myc {P at Ser77, P at Thr73} leads to Cell cycle progression
50. (Cdkn1b {P at Thr157}, Cdkn1a {P at Ser146, P at Thr145}) inhibits (Ccnd2, Ccne1, Ccne2, Cdk2, Cdk4, Cdk6, Ccnd1, Ccnd3)
51. (Ccnd2, Ccne1, Ccne2, Cdk2, Cdk4, Cdk6, Ccnd1, Ccnd3) leads to Cell cycle progression
52. Foxo3 {P at Ser253, P at Thr32} -> (Pck1, Pck2, G6PC, AABR07052465.1, G6pc3) (transcription/translation)
53. Foxo3 {P at Ser253, P at Thr32} inhibits Ccnd1
54. Foxo3 {P at Ser253, P at Thr32} -> (Rbl2, Cdkn1b) (transcription/translation)
55. Foxo3 {P at Ser253, P at Thr32} -> (Faslg, Bcl2l11) (transcription/translation)
56. (Pck1, Pck2, G6PC, AABR07052465.1, G6pc3) leads to Metabolism
57. (Rbl2, Cdkn1b) leads to Cell cycle progression
58. (Faslg, Bcl2l11) leads to Cell survival
59. Bad {P at Ser99} -> (Bcl2, AC098008.1) (transcription/translation)
60. (Bcl2, AC098008.1) leads to Cell survival
61. Casp9 {P at Ser196} leads to Cell survival
62. (Atf2, CREB3, Creb1 {P at Ser119}, Atf4, Creb3l2, Creb3l3, Atf6b, Creb3l1, Creb3l4, Creb5) -> (Bcl2, MCL1) (transcription/translation)
63. (Bcl2, MCL1) leads to Cell survival
64. Mdm2 {P at Ser188, P at Ser186, P at Ser166} inhibits Tp53
65. Tp53 leads to Cell survival
66. Pathogen-associated molecular patterns (PAMPS) binds (Tlr2, Tlr4)
67. (Tlr2, Tlr4) leads to Rac1
68. Rac1 leads to (Pik3ca, Pik3r1, Pik3r2, Pik3cb, Pik3cd, Pik3r3)
69. Syk leads to Cd19 {P}
70. Antigen binds BCR
71. PIP2 leads to PIP3 (inhibited by PTEN; catalysed by (Pik3ca, Pik3r1, Pik3r2, Pik3cb, Pik3cd, Pik3r3), (Pik3r5, Pik3cg, Pik3r6))
72. PIP3 leads to Pdpk1
73. PIP3 leads to (Akt1 {P at Thr308, P at Thr450, P at Ser473}, Akt3 {P at Thr305}, Akt2 {P at Thr309})
74. Pdpk1 leads to (Rps6kb1 {P at Thr412}, Rps6kb2)
75. Pdpk1 leads to Prkca
76. Pdpk1 leads to (Pkn1 {P at Ser773, P at Thr774}, Pkn2, Pkn3)
77. Pdpk1 leads to (C8orf44-SGK3, Sgk1 {P at Thr256}, Sgk2, Sgk3 {P at Thr320})
78. Pdpk1 leads to (Akt1 {P at Thr308, P at Thr450, P at Ser473}, Akt3 {P at Thr305}, Akt2 {P at Thr309})
79. Prkca leads to Glucose uptake Vesicle transport
80. (Pkn1 {P at Ser773, P at Thr774}, Pkn2, Pkn3) leads to Actin reorganization
81. (C8orf44-SGK3, Sgk1 {P at Thr256}, Sgk2, Sgk3 {P at Thr320}) leads to Survival signal, Growth and proliferation
82. Cd19 {P}:Pik3ap1 complex leads to (Pik3ca, Pik3r1, Pik3r2, Pik3cb, Pik3cd, Pik3r3)
83. Cytokine (Csf3, Epo, IFNA1 (LOC120103162), Gh1, IFNA4 (LOC120103162), IFNA2 (LOC120103162), IFNA5 (LOC120103162), IFNA6 (LOC120103162), IFNA7 (LOC120103162), IFNA8 (LOC120103162), IFNA10 (LOC120103162), IFNA14 (LOC120103162), Ifnb1, Il2, Osm, PRL (Prl7c1), IFNA13 (LOC120103162), IFNA16 (LOC120103162), IFNA17 (LOC120103162), IFNA21 (LOC120103162), Il3, Il4, Il6, Il7) binds Cytokine receptor (Il3ra, Il2rb, Ifnar1, Osmr, Prlr, Il7r, Il6r, Csf3r, Il2ra, Epor, Il4r, Il2rg, Ifnar2, Ghr)
84. (Jak3, Jak2, Jak1) leads to (Pik3ca, Pik3r1, Pik3r2, Pik3cb, Pik3cd, Pik3r3)
85. Them4 inhibits (Akt1 {P at Thr308, P at Thr450, P at Ser473}, Akt3 {P at Thr305}, Akt2 {P at Thr309})
86. (Phlpp1, Phlpp2) inhibits (Akt1 {P at Thr308, P at Thr450, P at Ser473}, Akt3 {P at Thr305}, Akt2 {P at Thr309})
87. GBy (Gnb2, GNB1, Gnb4, Gngt1, GNG10 (Gng10-ps1), Gng12, Gnb3, GNG2, Gng3, Gng4, GNG5, GNG7, Gng8, GNGT2, GNG13, Gng11) leads to (Pik3r5, Pik3cg, Pik3r6)
88. Cdc37:Hsp90ab1:HSP90AA1:Hsp90b1 complex leads to (Akt1 {P at Thr308, P at Thr450, P at Ser473}, Akt3 {P at Thr305}, Akt2 {P at Thr309})
89. (Tcl1a, Mtcp1, TCL1B) leads to (Akt1 {P at Thr308, P at Thr450, P at Ser473}, Akt3 {P at Thr305}, Akt2 {P at Thr309})
90. (Ikbkb {P at Ser177, P at Ser181}, Ikbkg, Chuk) leads to (Nfkb1, Rela)
91. (Nfkb1, Rela) -> (AC098008.1, Myb) (transcription/translation)
92. (AC098008.1, Myb) leads to Cell survival
93. Chemokines, hormones, neurotransmitters binds GPCR (Chrm1, Lpar1, F2r, Chrm2, Lpar5, Lpar2, Lpar3, Lpar6, Lpar4)

Also drawn, without a connecting line: Gnb5

Members (323): Gys2, Ccnd2, Ccne1, Ccne2, Gys1, Tsc2, Itga5, Tsc1, Pik3ca, Csf3, Grb2, Jak3, Jak2, Epo, Col4a2, Chad, Itgb7, Tnr, Col4a5, Lamb3, LOC120103162, Gh1, Comp, Col1a2, Itgb4, Fn1, Thbs2, Il3ra, Pik3r1, Col6a3, Akt1, Reln, Ptk2, Lamc3, Il2rb, Lamc2, Ifnar1, Lamb1, Itga7, Itgb6, Itga2b, Itga9, Itga2, Pik3r2, Col4a6, Itga1, Osmr, Ddit4, Itga3, Tnc, Col6a6, Lama4, Itga8, Col4a1, Lama3, Lamc1, Lamb2, Thbs4, Col2a1, Jak1, Pik3cb, Thbs3, Itga10, Itgav, Prlr, Il7r, Itga6, Lama5, Il6r, Itgb1, Ibsp, Col6a2, Vwf, Tnxb, Itgb5, Tnn, Spp1, Pten, Lama2, Csf3r, Il2ra, Epor, Col6a1, Il4r, Lama1, Sos1, Itgb3, Pik3cd, Itgb8, Vtn, Thbs1, Akt3, Col1a1, Col4a3, Pik3r3, Col6a5, Il2rg, Ifnar2, Col4a4, Akt2, Itga4, Ghr, Itga11, Pik3r5, Efna1, Fgf1, Fgf11, Fgf10, Efna2, Egf, Fgf12, Csf1, Angpt4, Angpt2, Angpt1, Vegfa, Efna3, Efna4, Efna5, Fgf14, Fgf5, Fgf19, Fgf17, Fgf18, Fgf2, Fgf3, Fgf4, Fgf6, Fgf7, Fgf8, Fgf9, Vegfd, Hgf, Igf1, Igf2, Ins2, Kitlg, Flt3lg, Vegfc, Vegfb, Pdgfb, Pgf, Pdgfa, Ngf, Pdgfc, Fgf21, Fgf23, Fgf22, Pdgfd, Fgf20, Fgf13, Fgfr2, Kdr, Insr, Fgfr3, Igf1r, Kit, FGFR1, Epha2, Egfr, Csf1r, Fgfr4, Flt1, Flt4, Ngfr, Met, Pdgfra, Pdgfrb, Tek, Ifnb1, Il2, Osm, Prl7c1, Chrm1, Lpar1, F2r, Chrm2, Lpar5, Lpar2, Lpar3, Lpar6, Lpar4, Gnb2, Gnb1, Gnb4, Gngt1, Gng10-ps1, Gng12, Gnb3, Gng2, Gng3, Gng4, Gng5, Gng7, Gng8, Gngt2, Gng13, Gng11, Pik3cg, Nras, Kras, Hrasl1, Prkaa1, Prkaa2, Mlst8, Rheb, Mtor, Rptor, Them4, Cdc37, Hsp90ab1, Phlpp1, Tcl1a, Pdpk1, Ppp2cb, Ppp2cal1, Ppp2r2a, Ppp2r5d, Ppp2r5b, Ppp2r2b, Ppp2r1b, Ppp2r3b, Ppp2r3a, Ppp2r5c, Ppp2r5e, Ppp2r2c, Ppp2r1a, Ppp2r2d, Ppp2r5a, Ppp2r3c, HSP90AA1, Hsp90b1, Phlpp2, Mtcp1, TCL1B, Raf1, Map2k2, Map2k1, Mapk1, MAPK3, Gsk3b, Foxo3, Ikbkb, Bad, Casp9, Mdm2, Ikbkg, Cdkn1b, Cdkn1a, Atf2, Creb3, Creb1, Atf4, Creb3l2, Creb3l3, Atf6b, Creb3l1, Creb3l4, Creb5, Rps6kb1, Rps6kb2, Eif4ebp1, Eif4b, Rps6, Eif4e, Eif4e2, Eif4e1b, Irs1, Pik3r6, Il3, Il4, Il6, Il7, Gnb5, Cd19, Pik3ap1, Bcr, Syk, Tlr2, Tlr4, Rac1, Sos2, Col9a1, Col9a2, Col9a3, Tp53, Chuk, Nfkb1, Rela, AC098008.1, Myb, Ntf3, Ntf4, Bdnf, Tgfa, Flt3, Ntrk1, Ntrk2, Stk11, Bcl2, MCL1, Rbl2, Faslg, Bcl2l11, Cdk2, Cdk4, Cdk6, Ccnd1, Ccnd3, Pck1, Pck2, AABR07052465.1, G6pc3, Myc, Brca1, Nos3, Prkca, Pkn1, Pkn2, Pkn3, Sgk1, Sgk2, Sgk3

Compounds: PIP2 (CHEBI:18348), Nitric oxide (HMDB0003378), PIP3 (HMDB0004249), AMP (CHEBI:16027)

Linked pathways: Chemokine signaling pathway; VEGF signaling pathway; FoxO signaling pathway; Angiogenesis; Apoptosis; Glycolysis and gluconeogenesis; Cell cycle; Cell proliferation; Insulin signaling pathway; JAK/STAT signaling pathway; mTOR signaling pathway; Focal adhesion; ErbB signaling pathway; Toll-like receptor signaling pathway; DNA repair; B cell receptor signaling pathway; MAPK signaling pathway
Notes on components:
- Gys2: SOS1; son of sevenless homolog 1 (Drosophila)
- Ccnd2: SOS1; son of sevenless homolog 1 (Drosophila)
- Ccne1: SOS1; son of sevenless homolog 1 (Drosophila)
- Ccne2: SOS1; son of sevenless homolog 1 (Drosophila)
- Gys1 {P at Ser653, P at Ser645}: SOS1; son of sevenless homolog 1 (Drosophila)
- Grb2: GRB2; growth factor receptor-bound protein 2
- Jak3: CAV3; caveolin 3
- Jak2: CAV2; caveolin 2
- Ptk2: DOCK1; dedicator of cyto-kinesis
- Jak1: CAV1; caveolin 1 caveolae protein 22kD
- Sos1: SOS1; son of sevenless homolog 1 (Drosophila)
- Nras: SOS1; son of sevenless homolog 1 (Drosophila)
- KRAS: SOS1; son of sevenless homolog 1 (Drosophila)
- AABR07039356.1 (Hrasl1): SOS1; son of sevenless homolog 1 (Drosophila)
- Raf1: SOS1; son of sevenless homolog 1 (Drosophila)
- Map2k2: SOS1; son of sevenless homolog 1 (Drosophila)
- Map2k1: SOS1; son of sevenless homolog 1 (Drosophila)
- Mapk1: SOS1; son of sevenless homolog 1 (Drosophila)
- MAPK3: SOS1; son of sevenless homolog 1 (Drosophila)
- Gsk3b {P at Ser9}: SOS1; son of sevenless homolog 1 (Drosophila)
- Foxo3 {P at Ser253, P at Thr32}: SOS1; son of sevenless homolog 1 (Drosophila)
- Ikbkb {P at Ser177, P at Ser181}: SOS1; son of sevenless homolog 1 (Drosophila)
- Bad {P at Ser99}: SOS1; son of sevenless homolog 1 (Drosophila)
- Casp9 {P at Ser196}: SOS1; son of sevenless homolog 1 (Drosophila)
- Mdm2 {P at Ser188, P at Ser186, P at Ser166}: SOS1; son of sevenless homolog 1 (Drosophila)
- Ikbkg: SOS1; son of sevenless homolog 1 (Drosophila)
- Cdkn1b {P at Thr157}: SOS1; son of sevenless homolog 1 (Drosophila)
- Cdkn1a {P at Ser146, P at Thr145}: SOS1; son of sevenless homolog 1 (Drosophila)
- Sos2: SOS1; son of sevenless homolog 1 (Drosophila)
- Tp53: SOS1; son of sevenless homolog 1 (Drosophila)
- Chuk: SOS1; son of sevenless homolog 1 (Drosophila)
- Nfkb1: SOS1; son of sevenless homolog 1 (Drosophila)
- Rela: SOS1; son of sevenless homolog 1 (Drosophila)
- AC098008.1: SOS1; son of sevenless homolog 1 (Drosophila)
- Myb: SOS1; son of sevenless homolog 1 (Drosophila)
- Bcl2: SOS1; son of sevenless homolog 1 (Drosophila)
- MCL1: SOS1; son of sevenless homolog 1 (Drosophila)
- Rbl2: SOS1; son of sevenless homolog 1 (Drosophila)
- Cdkn1b: SOS1; son of sevenless homolog 1 (Drosophila)
- Faslg: SOS1; son of sevenless homolog 1 (Drosophila)
- Bcl2l11: SOS1; son of sevenless homolog 1 (Drosophila)
- Cdk2: SOS1; son of sevenless homolog 1 (Drosophila)
- Cdk4: SOS1; son of sevenless homolog 1 (Drosophila)
- Cdk6: SOS1; son of sevenless homolog 1 (Drosophila)
- Ccnd1: SOS1; son of sevenless homolog 1 (Drosophila)
- Ccnd3: SOS1; son of sevenless homolog 1 (Drosophila)
- Pck1: SOS1; son of sevenless homolog 1 (Drosophila)
- Pck2: SOS1; son of sevenless homolog 1 (Drosophila)
- G6PC: SOS1; son of sevenless homolog 1 (Drosophila)
- AABR07052465.1: SOS1; son of sevenless homolog 1 (Drosophila)
- G6pc3: SOS1; son of sevenless homolog 1 (Drosophila)
- Myc {P at Ser77, P at Thr73}: SOS1; son of sevenless homolog 1 (Drosophila)
- Brca1 {P at Thr509, P at Ser694}: SOS1; son of sevenless homolog 1 (Drosophila)
- Nos3: SOS1; son of sevenless homolog 1 (Drosophila)
References:
- Duronio V (2008) The life of a cell: apoptosis regulation by the PI3K/PKB pathway. Biochem J. PMID 18842113
- Kikani CK et al. (2005) "New"-clear functions of PDK1: beyond a master kinase in the cytosol? J Cell Biochem. PMID 16187290
- Hers I et al. (2011) Akt signalling in health and disease. Cell Signal. PMID 21620960
- Lemmon MA et al. (2010) Cell signaling by receptor tyrosine kinases. Cell. PMID 20602996
- Blume-Jensen P et al. (2001) Oncogenic kinase signalling. Nature. PMID 11357143
- Georgescu MM (2010) PTEN Tumor Suppressor Network in PI3K-Akt Pathway Control. Genes Cancer. PMID 21779440
- Noguchi M et al. (2007) Proto-oncogene TCL1: more than just a coactivator for Akt. FASEB J. PMID 17360849
- Zhang X et al. (2011) Akt, FoxO and regulation of apoptosis. Biochim Biophys Acta. PMID 21440011
- Hornbeck PV et al. (2015) PhosphoSitePlus, 2014: mutations, PTMs and recalibrations. Nucleic Acids Res. PMID 25514926
- Moelling K et al. (2002) Regulation of Raf-Akt Cross-talk. J Biol Chem. PMID 12048182
- Osaki M et al. (2004) PI3K-Akt pathway: its functions and alterations in human cancer. Apoptosis. PMID 15505410
- Okkenhaug K et al. (2003) PI3K in lymphocyte development, differentiation and activation. Nat Rev Immunol. PMID 12669022
- Kim D et al. (2002) Akt: versatile mediator of cell survival and beyond. J Biochem Mol Biol. PMID 16248975
- Wymann MP et al. (1998) Structure and function of phosphoinositide 3-kinases. Biochim Biophys Acta. PMID 9838078
- Koyasu S (2003) The role of PI3K in immune cells. Nat Immunol. PMID 12660731
- West KA et al. (2002) Activation of the PI3K/Akt pathway and chemotherapeutic resistance. Drug Resist Updat. PMID 12531180
- Skaper SD (2012) The neurotrophin family of neurotrophic factors: an overview. Methods Mol Biol. PMID 22367796
- Engelman JA et al. (2006) The evolution of phosphatidylinositol 3-kinases as regulators of growth and metabolism. Nat Rev Genet. PMID 16847462
- Song G et al. (2005) The activation of Akt/PKB signaling pathway and cell survival. J Cell Mol Med. PMID 15784165
- Walker KS et al. (1998) Activation of protein kinase B beta and gamma isoforms by insulin in vivo and by 3-phosphoinositide-dependent protein kinase-1 in vitro: comparison with protein kinase B alpha. Biochem J. PMID 9512493
- Richardson CJ et al. (2004) PI3-kinase and TOR: PIKTORing cell growth. Semin Cell Dev Biol. PMID 15209374